Lysine biosynthesis in Brevinema sp.
Subsystem of Brevinema_sp__MAG_01__testmultiplegenomes_RAST_fbamodel_SEED_model (TheMEMOLab/SalmonMicrobialGenomeAtlas_SMGA), a genome-scale metabolic model of Brevinema sp.. It holds 4 reactions and 3 genes.
The model file names no subsystems; reactions are grouped by the subsystem or pathway that their identifiers have in BiGG, VMH, KEGG or MetaCyc, so a group may be only a fragment of its pathway.

1. LL-2,6-Diaminoheptanedioate 2-epimerase (rxn01974_c0), EC 5.1.1.7
   LL-2,6-Diaminopimelate ⇌ meso-2,6-Diaminopimelate  (cytosol_0)
   Genes: Brevinema_sp._MAG_01__testmultiplegenomes.RAST.CDS.593

2. UDP N acetylmuramoyl L alanyl D glutamate L meso 2 6 diaminoheptanedioate gamma ligase ADP forming (rxn02011_c0), EC 6.3.2.13
   ATP + meso-2,6-Diaminopimelate + UDP-N-acetylmuramoyl-L-alanyl-D-glutamate → ADP + Phosphate + H+ + UDP-N-acetylmuramoyl-L-alanyl-D-gamma-glutamyl-meso-2-6-diaminopimelate  (cytosol_0)
   Genes: Brevinema_sp._MAG_01__testmultiplegenomes.RAST.CDS.712

3. UDP N acetylmuramoyl L alanyl D glutamyl meso 2 6 diaminoheptanedioate D alanyl D alanine ligaseADP forming (rxn03164_c0), EC 6.3.2.10, 6.3.2.15
   ATP + Ala-Ala + UDP-N-acetylmuramoyl-L-alanyl-D-gamma-glutamyl-meso-2-6-diaminopimelate → ADP + Phosphate + H+ + UDP-N-acetylmuramoyl-L-alanyl-D-glutamyl-6-carboxy-L-lysyl-D-alanyl- D-alanine  (cytosol_0)
   Genes: Brevinema_sp._MAG_01__testmultiplegenomes.RAST.CDS.1000

4. rxn03012 (rxn03012_c0), EC 3.5.99.-
   L-2-Amino-6-oxopimelate → H2O + H+ + tetrahydrodipicolinate  (cytosol_0)
   Genes: unknown gene